purine ribonucleosides degradation in Hypericibacter adhaerens
Subsystem of Hypericibacter-adhaerens (paromita98/RECONSTRUCTION-OF-GENOME-SCALE-METABOLIC-MODEL), a genome-scale metabolic model of Hypericibacter adhaerens. It holds 16 reactions.

1. Adenosine aminohydrolase, EC 3.5.4.4
   H2O + H+ + Adenosine => NH3 + Inosine  (cytosol)
   KEGG R01560; MetaNetX MNXR95432

2. inosine:phosphate alpha-D-ribosyltransferase, EC 2.4.2.1
   Phosphate + Inosine <=> Ribose 1-phosphate + HYXN  (cytosol)
   KEGG R01863; MetaNetX MNXR103347

3. Deoxyinosine:orthophosphate ribosyltransferase, EC 2.4.2.1
   Phosphate + Deoxyinosine <=> HYXN + deoxyribose-1-phosphate  (cytosol)
   KEGG R02748; MetaNetX MNXR103348

4. Deoxyguanosine:orthophosphate ribosyltransferase, EC 2.4.2.1
   Phosphate + Deoxyguanosine <=> Guanine + deoxyribose-1-phosphate  (cytosol)
   KEGG R01969; MetaNetX MNXR103346

5. guanosine:phosphate alpha-D-ribosyltransferase, EC 2.4.2.1
   Phosphate + Guanosine <=> Ribose 1-phosphate + Guanine  (cytosol)
   KEGG R02147; MetaNetX MNXR103345

6. D-Ribose 1,5-phosphomutase, EC 5.4.2.2, 2.7.5.1
   Ribose 1-phosphate <=> ribose-5-phosphate  (cytosol)
   MetaNetX MNXR106810

7. Adenosine:phosphate alpha-D-ribosyltransferase, EC 2.4.2.1
   Phosphate + Adenosine <=> Adenine + Ribose 1-phosphate  (cytosol)
   KEGG R01561; MetaNetX MNXR103343

8. Deoxyadenosine:orthophosphate ribosyltransferase, EC 2.4.2.1
   Phosphate + Deoxyadenosine <=> Adenine + deoxyribose-1-phosphate  (cytosol)
   KEGG R02557; MetaNetX MNXR103344

9. deoxyuridine:orthophosphate 2-deoxy-D-ribosyltransferase, EC 2.4.2.1
   Phosphate + Deoxyuridine <=> Uracil + deoxyribose-1-phosphate  (cytosol)
   KEGG R02484; MetaNetX MNXR97818

10. 2-Deoxy-D-ribose 1-phosphate 1,5-phosphomutase, EC 5.4.2.7, 2.7.5.6
   deoxyribose-1-phosphate <=> deoxyribose-5-phosphate  (cytosol)
   KEGG R02749; MetaNetX MNXR103116

11. purine-nucleoside:phosphate ribosyltransferase, EC 2.4.2.1
   Phosphate + Nebularine <=> Ribose 1-phosphate + Purine  (cytosol)
   KEGG R08368; MetaNetX MNXR103350

12. D-Ribose 1,5-phosphomutase, EC 5.4.2.2, 2.7.5.1
   Ribose 1-phosphate <=> alpha-D-Ribose 5-phosphate  (cytosol)

13. N-Ribosylnicotinamide:orthophosphate ribosyltransferase, EC 2.4.2.1
   Phosphate + N-Ribosylnicotinamide => H+ + Nicotinamide + Ribose 1-phosphate  (cytosol)
   KEGG R02294; MetaNetX MNXR103048

14. Nicotinate D-ribonucleoside:orthophosphate ribosyltransferase, EC 2.4.2.1
   Phosphate + Nicotinate D-ribonucleoside => H+ + Ribose 1-phosphate + Niacin  (cytosol)
   KEGG R02295; MetaNetX MNXR102011

15. Xanthosine:orthophosphate ribosyltransferase, EC 2.4.2.1
   Phosphate + Xanthosine => Ribose 1-phosphate + XAN  (cytosol)
   KEGG R02297; MetaNetX MNXR103349

16. Deoxyadenosine aminohydrolase, EC 3.5.4.4
   H2O + H+ + Deoxyadenosine => NH3 + Deoxyinosine  (cytosol)
   KEGG R02556; MetaNetX MNXR97076